Pathway: Base excision repair - Ehrlichia canis
KEGG pathway ecn03410
Organism: Ehrlichia canis (Prokaryotes > Bacteria > Alphaproteobacteria > Ehrlichia)
Projected from a reference pathway through KEGG orthologs, so not all of it need apply to this organism.
Class: Genetic Information Processing > Replication and repair

Base excision repair (BER) is the predominant DNA damage repair pathway for the processing of small base lesions, derived from oxidation and alkylation damages. BER is normally defined as DNA repair initiated by lesion-specific DNA glycosylases and completed by either of the two sub-pathways: short-patch BER where only one nucleotide is replaced and long-patch BER where 2-13 nucleotides are replaced. Each sub-pathway of BER relies on the formation of protein complexes that assemble at the site of the DNA lesion and facilitate repair in a coordinated fashion. This process of complex formation appears to provide an increase in specificity and efficiency to the BER pathway, thereby facilitating the maintenance of genome integrity by preventing the accumulation of highly toxic repair intermediates.

Genes
* Ecaj_0235: DNA-(apurinic or apyrimidinic site) lyase [K10773; EC 3.2.2.-, 4.2.99.18]
* Ecaj_0750: Methylpurine-DNA glycosylase (MPG) [K03652; EC 3.2.2.21]
* Ecaj_0044: DNA polymerase-related protein [K21929; EC 3.2.2.27]
* Ecaj_0371: Exodeoxyribonuclease III [K01142; EC 3.1.11.2]
* Ecaj_0891: exonuclease RecJ [K07462; EC 3.1.-.-]
* Ecaj_0702: NAD-dependent DNA ligase [K01972; EC 6.5.1.2]
